Propanoate degradation in Spiribacter salilacus

Class: Organic acid metabolism. Proteins placed by automatic annotation (unreviewed entries).

Member: aconitate hydratase (EC 4.2.1.3); 2-methylcitrate dehydratase (EC 4.2.1.79). Genes: GH984_06300 (A0A6N7QSD3)
  citrate = D-threo-isocitrate [RHEA:10336]
  (2S,3S)-2-methylcitrate = 2-methyl-cis-aconitate + H2O [RHEA:17725]
